Organism: Ornithinimicrobium cerasi. Proteins placed by automatic annotation (unreviewed entries).

Sub-pathway: UDP-alpha-D-glucuronate from UDP-alpha-D-glucose
Step 1 of 1: UDP-glucose 6-dehydrogenase (EC 1.1.1.22). Genes: SAMN05421879_11551 (A0A285VUP4)
  UDP-alpha-D-glucose + 2 NAD(+) + H2O = UDP-alpha-D-glucuronate + 2 NADH + 3 H(+) [RHEA:23596]

Pathway: UDP-alpha-D-glucuronate biosynthesis (nucleotide-sugar biosynthesis) in Ornithinimicrobium cerasi.
